# Chst1
Organism: Rattus norvegicus (translated from human by orthology)
Identifier: Q5RJQ0
Protein name: Carbohydrate sulfotransferase 1

Regulation collected from pathway and interaction resources:
Binding partners, no direction known: A6ISX9 [HPRD, SPIKE; PMID 16189514]; Sfnl1 [HPRD, SPIKE; PMID 16189514]